Methane metabolism - Bacillus velezensis YAU B9601-Y2
KEGG pathway bqy00680
Organism: Bacillus velezensis YAU B9601-Y2 (Prokaryotes > Bacteria > Bacilli > Bacillus)
Projected from a reference pathway through KEGG orthologs, so not all of it need apply to this organism.
Class: Metabolism > Energy metabolism

Methane is metabolized principally by methanotrophs and methanogens in the global carbon cycle. Methanotrophs consume methane as the only source of carbon, while methanogens produce methane as a metabolic byproduct. Methylotrophs, which are microorganisms that can obtain energy for growth by oxidizing one-carbon compounds, such as methanol and methane, are situated between methanotrophs and methanogens. Methanogens can obtain energy for growth by converting a limited number of substrates to methane under anaerobic conditions. Three types of methanogenic pathways are known: CO2 to methane, methanol to methane, and acetate to methane. Methanogens use 2-mercaptoethanesulfonate (CoM; coenzyme M) as the terminal methyl carrier in methanogenesis and have four enzymes for CoM biosynthesis. Coenzyme B-Coenzyme M heterodisulfide reductase (Hdr), requiring for the final reaction steps of methanogenic pathway, is divided into two types: cytoplasmic HdrABC in most methanogens and membrane-bound HdrED in Methanosarcina species. In methanotrophs and methyltrophs methane is oxidized to form formaldehyde, which is at the diverging point for further oxidation to CO2 for energy source and assimilation for biosynthesis. There are three pathways that convert formaldehyde to C2 or C3 compounds: serine pathway, ribulose monophosphate pathway, and xylulose monophosphate pathway. The first two pathways are found in prokaryotes and the third is found in yeast. As a special case of methylotrophs, various amines can be used as carbon sources in trimethylamine metabolism.

[Formaldehyde assimilation, ribulose monophosphate pathway (module M00345, complete in this genome)]
Step 1: D-Ribulose 5-phosphate + Formaldehyde <=> D-arabino-Hex-3-ulose 6-phosphate (R05338, EC 4.1.2.43). Catalysed by 3-hexulose-6-phosphate synthase: hxlA (MUS_0325).
Step 2: D-arabino-Hex-3-ulose 6-phosphate <=> D-Fructose 6-phosphate (R05339, EC 5.3.1.27). Catalysed by 6-phospho-3-hexuloisomerase: hxlB (MUS_0324).
Step 3: D-Fructose 6-phosphate => D-Fructose 1,6-bisphosphate. ATP + D-Fructose 6-phosphate <=> ADP + D-Fructose 1,6-bisphosphate (R00756, EC 2.7.1.11). Catalysed by 6-phosphofructokinase 1: pfkA (MUS_3199).
Step 4: D-Fructose 1,6-bisphosphate <=> D-Glyceraldehyde 3-phosphate. D-Fructose 1,6-bisphosphate <=> Glycerone phosphate + D-Glyceraldehyde 3-phosphate (R01068, EC 4.1.2.13). Catalysed by fructose-bisphosphate aldolase, class II: fbaA (MUS_4087).

[Serine biosynthesis, glycerate-3P => serine (module M00020, complete in this genome)]
Step 1: 3-Phospho-D-glycerate => 3-Phosphonooxypyruvate. 3-Phospho-D-glycerate + NAD+ <=> 3-Phosphonooxypyruvate + NADH + H+ (R01513, EC 1.1.1.95). Catalysed by D-3-phosphoglycerate dehydrogenase / 2-oxoglutarate reductase: yoaD (MUS_2236), serA (MUS_2558).
Step 2: 3-Phosphonooxypyruvate => O-Phospho-L-serine. O-Phospho-L-serine + 2-Oxoglutarate <=> 3-Phosphonooxypyruvate + L-Glutamate (R04173, EC 2.6.1.52). Catalysed by phosphoserine aminotransferase: serC (MUS_1051).
Step 3: O-Phospho-L-serine => L-Serine. O-Phospho-L-serine + H2O <=> L-Serine + Orthophosphate (R00582, EC 3.1.3.3). Catalysed by phosphoserine phosphatase: ysaA (MUS_3168).

[Further reactions]
2-Phospho-D-glycerate <=> Phosphoenolpyruvate. 2-Phospho-D-glycerate <=> Phosphoenolpyruvate + H2O (R00658, EC 4.2.1.11). Catalysed by enolase 1/2/3: eno (MUS_3720).
Oxaloacetate => (S)-Malate. (S)-Malate + NAD+ <=> Oxaloacetate + NADH + H+ (R00342, EC 1.1.1.37). Catalysed by malate dehydrogenase: mdh (MUS_3188).
Acetate <=> Acetyl phosphate. ATP + Acetate <=> ADP + Acetyl phosphate (R00315, EC 2.7.2.1). Catalysed by acetate kinase: ackA (MUS_3217).
Acetyl phosphate <=> Acetyl-CoA. Acetyl-CoA + Orthophosphate <=> CoA + Acetyl phosphate (R00230, EC 2.3.1.8). Catalysed by phosphate acetyltransferase: pta (MUS_4144).
Acetate <=> Acetyl-CoA. ATP + Acetate + CoA <=> AMP + Diphosphate + Acetyl-CoA (R00235, EC 6.2.1.1). Catalysed by acetyl-CoA synthetase: ytcI (MUS_3226), acsA (MUS_3261).
(2R)-3-Sulfolactate => 3-Sulfopyruvate. (2R)-3-Sulfolactate + NAD+ <=> 3-Sulfopyruvate + NADH + H+ (R07136, EC 1.1.1.37). Catalysed by malate dehydrogenase: mdh.
D-Fructose 1,6-bisphosphate => D-Fructose 6-phosphate. D-Fructose 1,6-bisphosphate + H2O <=> D-Fructose 6-phosphate + Orthophosphate (R00762, EC 3.1.3.11). Catalysed by fructose-1,6-bisphosphatase II: glpX (MUS_4084); fructose-1,6-bisphosphatase III: fbp (MUS_4392).
2-Phospho-D-glycerate <=> 3-Phospho-D-glycerate (R01518, EC 5.4.2.12). Catalysed by 2,3-bisphosphoglycerate-independent phosphoglycerate mutase: pgm2 (MUS_3721).
Formate => CO2. Formate + NAD+ <=> H+ + CO2 + NADH (R00519, EC 1.17.1.9). Catalysed by formate dehydrogenase major subunit: yjgC (MUS_1307), yrhE (MUS_2908).
S-(Hydroxymethyl)glutathione => S-Formylglutathione. S-(Hydroxymethyl)glutathione + NAD+ <=> S-Formylglutathione + NADH + H+ (R06983, EC 1.1.1.284). Catalysed by S-(hydroxymethyl)glutathione dehydrogenase / alcohol dehydrogenase: fdh (MUS_0317), adhB (MUS_0554).

[Compounds on the reference map, across all species]
CO2; Pyruvate; Acetyl-CoA; Acetate; Oxaloacetate; Glycine; Glyoxylate; Formate; L-Serine; Formaldehyde; Phosphoenolpyruvate; L-Tyrosine; D-Fructose 6-phosphate; Tetrahydrofolate; Glycerone phosphate; D-Glyceraldehyde 3-phosphate; Methanol; 5,10-Methylenetetrahydrofolate; (S)-Malate; Hydroxypyruvate; Glycerone; 3-Phospho-D-glycerate; D-Ribulose 5-phosphate; Methylamine; Acetyl phosphate; D-Xylulose 5-phosphate; CO; D-Glycerate; 2-Oxoadipate; D-Fructose 1,6-bisphosphate; Tyramine; Dimethylamine; Trimethylamine; Sulfoacetaldehyde; 2-Phospho-D-glycerate; Methanofuran; Coenzyme F420; Formylmethanofuran; O-Phospho-L-serine; S-Formylglutathione; N-Methyl-L-glutamate; Reduced coenzyme F420; Trimethylamine N-oxide; 5,6,7,8-Tetrahydromethanopterin; 5-Formyl-5,6,7,8-tetrahydromethanopterin; Methane; 3-Phosphonooxypyruvate; Coenzyme M; 2-(Methylthio)ethanesulfonate; 5,10-Methenyltetrahydromethanopterin; L-Malyl-CoA; 5,10-Methylenetetrahydromethanopterin; 5-Methyl-5,6,7,8-tetrahydromethanopterin; Coenzyme B; 5-Amino-6-(1-D-ribitylamino)uracil; Coenzyme M 7-mercaptoheptanoylthreonine-phosphate heterodisulfide; 3-Sulfopyruvate; D-arabino-Hex-3-ulose 6-phosphate; (2R)-O-Phospho-3-sulfolactate; (2R)-3-Sulfolactate; S-(Hydroxymethyl)glutathione; (R)-(Homo)2-citrate; 2-Oxopimelate; 2-Oxosuberate; 7-Oxoheptanoic acid; 7-Mercaptoheptanoic acid; 7-Mercaptoheptanoylthreonine; (-)-threo-Iso(homo)2-citrate; (R)-(Homo)3-citrate; (-)-threo-Iso(homo)3-citrate; 5-Methyl-H4SPT; Tetrahydrosarcinapterin; Coenzyme F420-3; Coenzyme F420-1; Coenzyme F420-0; 7,8-Didemethyl-8-hydroxy-5-deazariboflavin; (2S)-Lactyl-2-diphospho-5'-guanosine; (2S)-2-Phospholactate; cis-(Homo)2-aconitate; cis-(Homo)3-aconitate; gamma-Glutamyltyramine; (5-Formylfuran-3-yl)methyl phosphate; [5-(Aminomethyl)furan-3-yl]methyl phosphate; [5-(Aminomethyl)furan-3-yl]methyl diphosphate; (4-{4-[2-(gamma-L-Glutamylamino)ethyl]phenoxymethyl}furan-2-yl)methanamine; 5-Amino-5-(4-hydroxybenzyl)-6-(D-ribitylimino)-5,6-dihydrouracil; Dehydro coenzyme F420-0; Enolpyruvoyl-2-diphospho-5'-guanosine

[Modules complete in this genome]
Serine biosynthesis, glycerate-3P => serine (M00020)
Formaldehyde assimilation, ribulose monophosphate pathway (M00345)

[Related pathways]
Glycolysis / Gluconeogenesis; Pentose phosphate pathway; Glycine, serine and threonine metabolism; Lysine biosynthesis; Glyoxylate and dicarboxylate metabolism; Other carbon fixation pathways; Riboflavin metabolism; Folate biosynthesis; Nitrogen metabolism; Sulfur metabolism
